Cell cycle organisation > DNA replication > initiation > MCM8-9 auxiliary complex
Miscanthus sinensis, MapMan bin assignment (PLAZA 5.0)

Identifier: 13.2.2.2
Parent bin: Cell cycle organisation > DNA replication > initiation
Child terms with annotated genes: Cell cycle organisation > DNA replication > initiation > MCM8-9 auxiliary complex > component MCM8 (2); Cell cycle organisation > DNA replication > initiation > MCM8-9 auxiliary complex > component MCM9 (2)

Cell cycle organisation > DNA replication > initiation > MCM8-9 auxiliary complex > component MCM8 (2):
- Misin16G167400
- Misin17G177100

Cell cycle organisation > DNA replication > initiation > MCM8-9 auxiliary complex > component MCM9 (2):
- Misin18G095800
- Misin19G094400
